# Protein modification > glycosylation > N-linked glycosylation > dolichol-phosphate-linked oligosaccharide precursor assembly > UDP-N-acetylglucosamine-phosphate transferase (ALG7)

Organism: Micromonas commoda
Source: MapMan bin assignment (PLAZA 5.0)

Genes assigned to this bin (1):
- MCO05G206

Identifier: 18.1.1.4.1
Parent bin: Protein modification > glycosylation > N-linked glycosylation > dolichol-phosphate-linked oligosaccharide precursor assembly
